Phenylalanine metabolism - Thiomicrorhabdus lithotrophica
KEGG pathway tlh00360
Organism: Thiomicrorhabdus lithotrophica (Prokaryotes > Bacteria > other Gammaproteobacteria > Thiomicrorhabdus)
Genes are placed on KEGG's reference pathway by orthology. The organism may not use every step.
Class: Metabolism > Amino acid metabolism

[Reactions]
* Phenylpyruvate <=> L-Phenylalanine. L-Phenylalanine + 2-Oxoglutarate <=> Phenylpyruvate + L-Glutamate (R00694, EC 2.6.1.1, 2.6.1.9). Catalysed by aspartate aminotransferase: NR989_02575; histidinol-phosphate aminotransferase: hisC (NR989_05555), hisC (NR989_08345).
* D-Phenylalanine <=> Phenylpyruvate. D-Phenylalanine + 2-Oxoglutarate <=> Phenylpyruvate + D-Glutamate (R01582, EC 2.6.1.21). Catalysed by D-alanine transaminase: NR989_03135.
* L-Phenylalanine => 2-Phenylacetamide. L-Phenylalanine + Oxygen <=> 2-Phenylacetamide + CO2 (R00698, EC 1.11.1.21). Catalysed by catalase-peroxidase: katG (NR989_08115).
